Organism: Agarivorans albus MKT 106. Proteins placed by automatic annotation (unreviewed entries).

Sub-pathway: L-valine from pyruvate
Step 1 of 4: acetolactate synthase (EC 2.2.1.6). Genes: AALB_1020 (R9PHV3), AALB_2628 (R9PMP4), AALB_1021 (R9PS64)
  2 pyruvate + H(+) = (2S)-2-acetolactate + CO2 [RHEA:25249]
Step 2 of 4: ketol-acid reductoisomerase (NADP(+)) (EC 1.1.1.86); ketol-acid reductoisomerase [NAD(P)(+)] (EC 1.1.1.383). Genes: ilvC (AALB_2239, R9PLA0)
  (2R)-2,3-dihydroxy-3-methylbutanoate + NADP(+) = (2S)-2-acetolactate + NADPH + H(+) [RHEA:22068]
  (2R,3R)-2,3-dihydroxy-3-methylpentanoate + NADP(+) = (S)-2-ethyl-2-hydroxy-3-oxobutanoate + NADPH + H(+) [RHEA:13493]
Step 3 of 4: dihydroxy-acid dehydratase (EC 4.2.1.9). Genes: ilvD (AALB_2630, R9PMK9)
  (2R,3R)-2,3-dihydroxy-3-methylpentanoate = (S)-3-methyl-2-oxopentanoate + H2O [RHEA:27694]
  (2R)-2,3-dihydroxy-3-methylbutanoate = 3-methyl-2-oxobutanoate + H2O [RHEA:24809]
Step 4 of 4: branched-chain-amino-acid transaminase (EC 2.6.1.42). Genes: AALB_4339 (R9PSD2)
  L-isoleucine + 2-oxoglutarate = (S)-3-methyl-2-oxopentanoate + L-glutamate [RHEA:24801]
  L-leucine + 2-oxoglutarate = 4-methyl-2-oxopentanoate + L-glutamate [RHEA:18321]
  L-valine + 2-oxoglutarate = 3-methyl-2-oxobutanoate + L-glutamate [RHEA:24813]

Pathway: L-valine biosynthesis (amino-acid biosynthesis) in Agarivorans albus MKT 106.
